Organism: Petunia axillaris
Source: MapMan bin assignment (PLAZA 5.0)

TRNA (2):
Peaxi162Scf00004g00224, Peaxi162Scf00310g00019

RRNA methylation (1):
Peaxi162Scf00025g02821

C-to-U editing (75):
Peaxi162Scf00000g08112, Peaxi162Scf00013g00334, Peaxi162Scf00013g01241, Peaxi162Scf00015g00530, Peaxi162Scf00016g00187, Peaxi162Scf00027g00058, Peaxi162Scf00029g00262, Peaxi162Scf00030g00042, Peaxi162Scf00036g00133, Peaxi162Scf00037g00630, Peaxi162Scf00047g00132, Peaxi162Scf00057g00228, Peaxi162Scf00065g01123, Peaxi162Scf00069g00185, Peaxi162Scf00076g00413, Peaxi162Scf00078g00144, Peaxi162Scf00089g00051, Peaxi162Scf00089g00151, Peaxi162Scf00092g00003, Peaxi162Scf00095g00103, Peaxi162Scf00103g00024, Peaxi162Scf00114g00017, Peaxi162Scf00139g00112, Peaxi162Scf00152g01429, Peaxi162Scf00152g01436,
Peaxi162Scf00152g01512, Peaxi162Scf00153g01033, Peaxi162Scf00165g00085, Peaxi162Scf00166g00525, Peaxi162Scf00169g00086, Peaxi162Scf00173g00825, Peaxi162Scf00186g00042, Peaxi162Scf00189g00101, Peaxi162Scf00207g00108, Peaxi162Scf00209g00085, Peaxi162Scf00213g00152, Peaxi162Scf00238g00023, Peaxi162Scf00259g00045, Peaxi162Scf00263g00035, Peaxi162Scf00282g00132, Peaxi162Scf00286g01030, Peaxi162Scf00310g00083, Peaxi162Scf00314g00225, Peaxi162Scf00332g00545, Peaxi162Scf00357g00730, Peaxi162Scf00363g00617, Peaxi162Scf00376g00834, Peaxi162Scf00385g00066, Peaxi162Scf00389g00625, Peaxi162Scf00393g00051,
Peaxi162Scf00401g00032, Peaxi162Scf00404g00013, Peaxi162Scf00420g00087, Peaxi162Scf00423g00049, Peaxi162Scf00429g00082, Peaxi162Scf00437g00051, Peaxi162Scf00540g00514, Peaxi162Scf00563g00316, Peaxi162Scf00592g00011, Peaxi162Scf00592g00463, Peaxi162Scf00650g00016, Peaxi162Scf00676g00022, Peaxi162Scf00681g00013, Peaxi162Scf00681g00025, Peaxi162Scf00683g00048, Peaxi162Scf00740g00226, Peaxi162Scf00781g00011, Peaxi162Scf00802g00024, Peaxi162Scf00931g00036, Peaxi162Scf00934g00134, Peaxi162Scf00984g00022, Peaxi162Scf00991g00324, Peaxi162Scf01035g00011, Peaxi162Scf01242g00002, Peaxi162Scf01365g00029

A-to-I editing (1):
Peaxi162Scf00198g00414

MapMan bin: RNA processing > organelle machinery > RNA modification
Identifier: 16.11.3
Parent bin: RNA processing > organelle machinery
Child terms with annotated genes: RNA processing > organelle machinery > RNA modification > tRNA modification (2); RNA processing > organelle machinery > RNA modification > rRNA methylation (1); RNA processing > organelle machinery > RNA modification > C-to-U RNA editing (75); RNA processing > organelle machinery > RNA modification > A-to-I RNA editing (1)
